Pathway: Ubiquinone and other terpenoid-quinone biosynthesis - Paenibacillus peoriae
KEGG pathway ppeo00130
Organism: Paenibacillus peoriae (Prokaryotes > Bacteria > Bacilli > Paenibacillus)
Derived from the reference map by orthology, which does not show that the pathway is active here.
Class: Metabolism > Metabolism of cofactors and vitamins

[Menaquinone biosynthesis, futalosine pathway (module M00930, partly present)]
(1) Chorismate => 3-[(1-Carboxyvinyl)oxy]benzoate. Chorismate <=> 3-[(1-Carboxyvinyl)oxy]benzoate + H2O (R10666, EC 4.2.1.151). Catalysed by chorismate dehydratase: ABE82_15035.
(2) 3-[(1-Carboxyvinyl)oxy]benzoate => 6-Amino-6-deoxyfutalosine. S-Adenosyl-L-methionine + 3-[(1-Carboxyvinyl)oxy]benzoate + H2O <=> 6-Amino-6-deoxyfutalosine + L-Methionine + HCO3- (R10667, EC 2.5.1.120). Catalysed by aminodeoxyfutalosine synthase: ABE82_20545.
(3) 6-Amino-6-deoxyfutalosine => Futalosine. Reaction R10695. No gene is listed for this step.
(4) Futalosine => Dehypoxanthine futalosine. Futalosine + H2O <=> Dehypoxanthine futalosine + Hypoxanthine (R08587, EC 3.2.2.26). Catalysed by futalosine hydrolase: ABE82_20475.
(5) Dehypoxanthine futalosine => Cyclic dehypoxanthine futalosine. Dehypoxanthine futalosine + S-Adenosyl-L-methionine <=> Cyclic dehypoxanthine futalosine + 5'-Deoxyadenosine + L-Methionine (R08588, EC 1.21.98.1). Catalysed by cyclic dehypoxanthinyl futalosine synthase: ABE82_07715.
(6) Cyclic dehypoxanthine futalosine => 1,4-Dihydroxy-6-naphthoate. Cyclic dehypoxanthine futalosine <=> 1,4-Dihydroxy-6-naphthoate + Glycerone (R08589, EC 4.1.99.29). Catalysed by 5,8-dihydroxy-2-naphthoate synthase: ABE82_20480.

[Further reactions]
- 4-Hydroxybenzoate + all-trans-Polyprenyl diphosphate => 4-Hydroxy-3-polyprenylbenzoate. all-trans-Polyprenyl diphosphate + 4-Hydroxybenzoate <=> 4-Hydroxy-3-polyprenylbenzoate + Diphosphate (R05000, EC 2.5.1.39). Catalysed by 4-hydroxybenzoate polyprenyltransferase: ABE82_15045.
- 2-Methoxy-6-all-trans-polyprenyl-1,4-benzoquinol => 5-Methoxy-2-methyl-3-(all-trans-polyprenyl)benzene-1,4-diol. S-Adenosyl-L-methionine + 2-Methoxy-6-all-trans-polyprenyl-1,4-benzoquinol <=> S-Adenosyl-L-homocysteine + 5-Methoxy-2-methyl-3-(all-trans-polyprenyl)benzene-1,4-diol (R09737, EC 2.1.1.201). Catalysed by demethylmenaquinone methyltransferase / 2-methoxy-6-polyprenyl-1,4-benzoquinol methylase: ABE82_15050.
- Demethylmenaquinol => Menaquinol. Demethylmenaquinol + S-Adenosyl-L-methionine <=> Menaquinol + S-Adenosyl-L-homocysteine (R09736, EC 2.1.1.163). Catalysed by demethylmenaquinone methyltransferase / 2-methoxy-6-polyprenyl-1,4-benzoquinol methylase: ABE82_15050.
- 4-Hydroxy-3-polyprenylbenzoate => 2-Polyprenylphenol. 2-Polyprenylphenol + CO2 <=> 4-Hydroxy-3-polyprenylbenzoate (R04985, EC 4.1.1.98). Catalysed by flavin prenyltransferase: ABE82_15040, ABE82_01980.
- Phylloquinone => Phylloquinol. Phylloquinone + NADH + H+ <=> Phylloquinol + NAD+ (R03816, EC 1.6.5.2). Catalysed by NAD(P)H dehydrogenase (quinone): ABE82_03455, ABE82_18425, ABE82_09735; NAD(P)H dehydrogenase (quinone): ABE82_21410; NAD(P)H dehydrogenase (quinone): ABE82_25295, ABE82_25330.
- Menaquinone => Menaquinol. Menaquinone + H+ + NADH <=> Menaquinol + NAD+ (R02964, EC 1.6.5.2). Catalysed by NAD(P)H dehydrogenase (quinone): ABE82_03455, ABE82_18425, ABE82_09735; NAD(P)H dehydrogenase (quinone): ABE82_21410; NAD(P)H dehydrogenase (quinone): ABE82_25295, ABE82_25330.
- 2-Polyprenyl-6-methoxy-1,4-benzoquinone + S-Adenosyl-L-methionine <=> 2-Polyprenyl-3-methyl-6-methoxy-1,4-benzoquinone + S-Adenosyl-L-homocysteine (R08774). Catalysed by demethylmenaquinone methyltransferase / 2-methoxy-6-polyprenyl-1,4-benzoquinol methylase: ABE82_15050.
